MapMan bin: RNA processing > pre-mRNA splicing > spliceosome-associated non-snRNP MOS4-associated complex (MAC) > recruitment to spliceosome
Species: Lonicera japonica
Database: MapMan bin assignment (PLAZA 5.0)
Identifier: 16.2.5.3
Parent bin: RNA processing > pre-mRNA splicing > spliceosome-associated non-snRNP MOS4-associated complex (MAC)
Child terms with annotated genes: RNA processing > pre-mRNA splicing > spliceosome-associated non-snRNP MOS4-associated complex (MAC) > recruitment to spliceosome > arginine methyltransferase (PRMT5/CAU1) (2)

RNA processing > pre-mRNA splicing > spliceosome-associated non-snRNP MOS4-associated complex (MAC) > recruitment to spliceosome > arginine methyltransferase (PRMT5/CAU1) (2):
Lj8A420G13 Lj8C416G1
